# Cell wall organisation > hemicellulose > heteromannan > modification and degradation > endo-beta-1,4-mannanase

Organism: Olea europaea
Source: MapMan bin assignment (PLAZA 5.0)

Genes assigned to this bin (12):
Oeu007127.2, Oeu014950.1, Oeu017965.1, Oeu020999.1, Oeu027434.1, Oeu030710.1, Oeu035046.1, Oeu049078.1, Oeu052533.1, Oeu063613.2, Oeu063846.1, Oeu064865.3

Identifier: 21.2.3.2.2
Parent bin: Cell wall organisation > hemicellulose > heteromannan > modification and degradation
